NAD/NADH phosphorylation and dephosphorylation

Organism: Zea mays CML103
Source: MaizeGDB_E2P2_CML103 E2P2 pathway table (computationally predicted pathway/genome database)

Identifier: PWY-5083
Pathway class: NAD Metabolism
Linked pathways: NAD+ -> NAD de novo biosynthesis I (from aspartate)
Evidence in the reference record: computational

Summary (from the reference record of this pathway):
General Background The pyridine nucleotides coenzymes NAD and NADP are omnipresent in all living organisms and are involved in a vast amount of reactions with an enormous variety of corresponding enzymes (>17% of all classified enzymes). The majority of these enzymes exhibit absolute stereospecificity, and use the coenzymes as acceptors for a hydride ion (H-) or an equivalent thereof originating from the reaction substrate. In most cases there is a specific interaction between the enzyme and the coenzyme, causing a change in the coenzyme stereochemistry. Based on this fact the pyridine nucleotide coenzymes are sometimes referred to as "cosubstrates" [PMID 3157549]. The dynamics and regulative aspects of both phosphorylation and desphosphorylation of NAD and NADH are not well understood. Whereas the importance of e.g. NAD(H) and NADP(H) is obvious through their close involvement in energy metabolism and reductive biosynthesis, their interconversion and the role of some of the participating enzymes requires further research. About This Pathway NAD kinases are found in all organisms indicating a crucial role for this enzyme. The enzymes have been discussed in the context of maintaining a physiological balance of reactive oxygen species (ROS) generated in mitochondria [PMID 15247403], where significant changes in the NADP+/NAD+ ratio arte observed upon oxidative stress [PMID 11337409]. On the other side a novel NADH kinase has been identified in Arabidopsis which is not associated with mitochondria and related metabolic processes. This NADH kinase has been discussed in connection with an increased metabolic flexibility of nicotinamide metabolism by uncoupling NADP+ synthesis from the redox status of the corresponding pool. However, further research is required to precisely describe its physiological role in the cell [PMID 15347288]. The interconversion of NAD+ to NAD(H) can be performed by two enzymes that are included in this pathway, the NAD(P) transhydrogenase (E.C. 1.6.1.1) where another pyridine nucleotide redox carrier is the acceptor of the hydride ion [PMID 10548498], and the NADH-ubiquinone oxidoreductase (E.C. 1.6.5.3), (also referred to as complex I), which couples oxidation of NAD(H) to the reduction of ubiquinone (and vice versa) [PMID 12837548]. The hydrolysis of NADP and NADPH in plants is carried out by corresponding phosphatases in dependence on the plant developmental stages and metabolic requirements. The NADP phosphatase activity correlates with the dormancy state of Avena sativa caryopses being involved in the maintenance of steady ratios of NADP and NADPH during seed imbibition, in spite of likewise increased NAD kinase activities [PMID 10944152]. While all of the processes and reactions mentioned so far are universal, the last two enzymes in this pathway have been described only in certain eukaryotic organisms. NADH kinase has been described only in green plants and several yeast species [PMID 15347288, 642063, 642066], and NADPH phosphatase was described only in Zea mays [PMID 16658848].

Steps:
1. NAD+ + NADPH <=> NADH + NADP+ (EC 1.6.1.2, 1.6.1.1, 1.6.1.3; PYRNUTRANSHYDROGEN-RXN)
   no enzyme is linked to this step in the database
   follows step 3
2. NAD+ + ATP => H+ + NADP+ + ADP (EC 2.7.1, 2.7.1.23; NAD-KIN-RXN)
   enzyme: enzyme, encoded by Zm00021ab091440, Zm00021ab098630, Zm00021ab141650, Zm00021ab204210, Zm00021ab368970
   follows step 3
3. NADP+ + H2O => NAD+ + phosphate (EC 3.1.3.108; RXN-5822; location: periplasm (sensu Gram-negative Bacteria), cytosol)
   enzyme: nocturnin, encoded by Zm00021ab010450, Zm00021ab010460, Zm00021ab015830, Zm00021ab039530, Zm00021ab049490, Zm00021ab054060, Zm00021ab153090, Zm00021ab156390, Zm00021ab204360, Zm00021ab204410, Zm00021ab205050, Zm00021ab205060, Zm00021ab243140, Zm00021ab274450, Zm00021ab281770, Zm00021ab287800, Zm00021ab287810, Zm00021ab302220, Zm00021ab336480, Zm00021ab345590, Zm00021ab352910, Zm00021ab356760, Zm00021ab367910, Zm00021ab383900, Zm00021ab389120, Zm00021ab393230, Zm00021ab414080, Zm00021ab414130, Zm00021ab414300, Zm00021ab418530, Zm00021ab430010
   follows step 1
4. 4 H+ [out] + NAD+ [in] + a ubiquinol <=> 5 H+ [in] + NADH [in] + a ubiquinone (EC 7.1.1.2; NADH-DEHYDROG-A-RXN; location: inner membrane (sensu Gram-negative Bacteria))
   no enzyme is linked to this step in the database
5. NADH + ATP => H+ + NADPH + ADP (EC 2.7.1, 2.7.1.86; NADH-KINASE-RXN)
   no enzyme is linked to this step in the database
   follows step 6
6. NADPH + H2O => NADH + phosphate (EC 3.1.3; RXN-7703)
   no enzyme is linked to this step in the database
   follows step 4

Genes (36): Zm00021ab091440, Zm00021ab098630, Zm00021ab141650, Zm00021ab204210, Zm00021ab368970, Zm00021ab010450, Zm00021ab010460, Zm00021ab015830, Zm00021ab039530, Zm00021ab049490, Zm00021ab054060, Zm00021ab153090, Zm00021ab156390, Zm00021ab204360, Zm00021ab204410, Zm00021ab205050, Zm00021ab205060, Zm00021ab243140, Zm00021ab274450, Zm00021ab281770, Zm00021ab287800, Zm00021ab287810, Zm00021ab302220, Zm00021ab336480, Zm00021ab345590, Zm00021ab352910, Zm00021ab356760, Zm00021ab367910, Zm00021ab383900, Zm00021ab389120, Zm00021ab393230, Zm00021ab414080, Zm00021ab414130, Zm00021ab414300, Zm00021ab418530, Zm00021ab430010
